Type III secretion system in Actinosynnema mirum DSM 43827

Genome GCF_000023245.1 (Actinomycetota); 4 of 37 orthologous groups present.

- MltE, Lytic murein transglycosylase or regulatory protein (may contain LysM/invasin domain), includes type III secretion system proteins IagB/IpgF/YsaH (COG0741): AMIR_RS11735 (WP_015801171.1, 327 aa)
- SctL, Flagellar biosynthesis/Type III secretion system stator protein FliH/YscL/OrgB/HrpE, SctL family (COG1317): AMIR_RS11750 (WP_015801174.1, 226 aa)
- SctN, Flagellar biosynthesis/Type III secretion system ATPase FliI/YscN/InvC/EscN, SctN family (COG1157): AMIR_RS11745 (WP_015801173.1, 439 aa)
- SctQ, Flagellar biosynthesis/Type III secretion system protein FliN/YscQ/SpaO/HrcQ, SctQ family (COG1886): AMIR_RS11690 (WP_015801162.1, 250 aa)
Not found in this genome: FlgN (COG3418), LcrH (COG6021), LcrQ (COG6030), SctA (COG6009), SctB (COG6010), SctD (COG6011), SctE (COG5613), SctF (COG6012), SctG (COG3126), SctI (COG6013), SctJ (COG4669), SctK (COG6014), SctO (COG6015), SctP (COG6016), SctR (COG4790), SctS (COG4794), SctT (COG4791), SctU (COG4792), SctV (COG4789), SctW (COG6017), SycN (COG6023), TyeA (COG6024), YlqH (COG2257), YopE (COG6025), YopH (COG5599), YopM (COG4886), YopP (COG6026), YopR (COG6028), YopT (COG6029), YscB (COG6020), YscE (COG6019), YscG (COG6018), YscX (COG6022)
